pyrimidine deoxyribonucleotides de novo biosynthesis II

Organism: Dioscorea rotundata
Source: DrotundataCyc enzyme list, placed on PMN pathways by enzyme name (computationally predicted pathway/genome database)

Identifier: PWY-7187
Pathway class: Pyrimidine Deoxyribonucleotide De Novo Biosynthesis
Part of: superpathway of pyrimidine deoxyribonucleotides de novo biosynthesis (E. coli)
Linked pathways: dCTP -> pyrimidine deoxyribonucleotides de novo biosynthesis I
Evidence in the reference record: experimental

Steps:
1. formate + CTP + H+ => dCTP + CO2 + H2O (EC 1.1.98.6; RXN0-723)
   no enzyme is linked to this step in the database
2. H+ + H2O + dCTP => ammonium + dUTP (EC 3.5.4.13; DCTP-DEAM-RXN)
   no enzyme is linked to this step in the database
3. formate + UTP + H+ => dUTP + CO2 + H2O (EC 1.1.98.6; RXN0-724)
   no enzyme is linked to this step in the database
4. dUTP + H2O => H+ + dUMP + diphosphate (EC 3.6.1.23, 3.6.1.9; DUTP-PYROP-RXN)
   enzyme: dUTP diphosphatase, encoded by DRNTG_10243
   follows step 2
5. a 5,10-methylenetetrahydrofolate + dUMP => dTMP + a 7,8-dihydrofolate (EC 2.1.1.45; THYMIDYLATESYN-RXN)
   enzyme: thymidylate synthase, encoded by DRNTG_10628, DRNTG_12222
6. ATP + dTMP => ADP + dTDP (EC 2.7.4.12, 2.7.4.13, 2.7.4.9; DTMPKI-RXN)
   enzyme: dTMP kinase, encoded by DRNTG_22969, DRNTG_12076
7. ATP + dTDP => ADP + dTTP (EC 2.7.4.6; DTDPKIN-RXN)
   no enzyme is linked to this step in the database

Genes (5): DRNTG_10243, DRNTG_10628, DRNTG_12222, DRNTG_22969, DRNTG_12076
